Clusters of the STRING functional association network
Organism: Equus caballus

Mo25-like, and STE20-related kinase adapter protein alpha/beta-like: CAB39L, STK11, CAB39, STRADB, STRADA
Proton-transporting V-type ATPase complex, and RAVE protein 1 C terminal: SLC10A2, LIM2, TCIRG1, ATP6V1C2, ATP4A, ATP6V1E2, LOC100064677, ATP6V0E2, ATP6AP1, ATP6V0D2, ATP6V0D1, TMEM199, ATP6V1B2, ATP6V0A1, ATP6V1D, ATP6V0A4, CNST, ATP12A, ATP4B, ATP6V1B1, DMXL1, ATP6V1G3, ATP6V0B, ATP6V0A2, ATP6V0C, ATP6V1C1, WDR7, DMXL2, RNASEK, ATP6V1H, ATP6V1A, PPA1, ATP6AP1L, ATP6V1G1, ATP6V1F, LHPP, ATP6V1E1, ATP6V1G2
Proton-transporting V-type ATPase complex, and P-type potassium:proton transporter activity: LIM2, TCIRG1, ATP6V1C2, ATP4A, ATP6V1E2, LOC100064677, ATP6V0E2, ATP6AP1, ATP6V0D2, ATP6V0D1, ATP6V1B2, ATP6V0A1, ATP6V1D, ATP6V0A4, CNST, ATP12A, ATP4B, ATP6V1B1, ATP6V1G3, ATP6V0B, ATP6V0A2, ATP6V0C, ATP6V1C1, RNASEK, ATP6V1H, ATP6V1A, PPA1, ATP6AP1L, ATP6V1G1, ATP6V1F, LHPP, ATP6V1E1, ATP6V1G2
Proton-transporting V-type ATPase complex: LIM2, TCIRG1, ATP6V1C2, ATP6V1E2, ATP6V0E2, ATP6AP1, ATP6V0D2, ATP6V0D1, ATP6V1B2, ATP6V0A1, ATP6V1D, ATP6V0A4, CNST, ATP6V1B1, ATP6V1G3, ATP6V0B, ATP6V0A2, ATP6V0C, ATP6V1C1, RNASEK, ATP6V1H, ATP6V1A, ATP6AP1L, ATP6V1G1, ATP6V1F, ATP6V1E1, ATP6V1G2
Proton-transporting V-type ATPase complex: TCIRG1, ATP6V1E2, ATP6V0E2, ATP6AP1, ATP6V0D2, ATP6V0D1, ATP6V1B2, ATP6V0A1, ATP6V1D, ATP6V0A4, ATP6V1B1, ATP6V0B, ATP6V0A2, ATP6V0C, ATP6V1C1, RNASEK, ATP6V1H, ATP6V1A, ATP6V1F, ATP6V1E1, ATP6V1G2
Proton-transporting V-type ATPase complex: ATP6V0E2, ATP6AP1, ATP6V0D1, ATP6V1B2, ATP6V0A1, ATP6V1D, ATP6V0B, ATP6V0C, ATP6V1C1, RNASEK, ATP6V1H, ATP6V1A, ATP6V1F, ATP6V1E1, ATP6V1G2
Proton-transporting V-type ATPase complex: ATP6V0E2, ATP6AP1, ATP6V0D1, ATP6V0A1, ATP6V0B, ATP6V0C, ATP6V1C1, ATP6V1H, ATP6V1A, ATP6V1F
Proton-transporting V-type ATPase, V1 domain, and V-ATPase proteolipid subunit: ATP6V0A1, ATP6V0C, ATP6V1C1, ATP6V1A, ATP6V1F
SIRT1 negatively regulates rRNA expression, and Histone H2A conserved site: HIST2H3C, H4C15, LOC100063835, H2AJ, LOC100053259, LOC102148494, F7DCC3_HORSE, LOC111774036, H2BC18, HAT1, ENSECAP00000014555, H2AZ1, H1-2, H2AC16, LOC100053259-2, LOC100053018, LOC100053259-3, LOC100054462, LOC100068222, LOC100053259-4, LOC100053259-5, LOC100053259-6, LOC100053499, LOC100053065, LOC100054332, KDM6A, H2AC21, LOC100052568, LOC100054058, LOC100630823, ENSECAP00000049664, H2BC5, LOC100053847, ENSECAP00000053350, H2BC19, RBBP7
V-type ATPase 116kDa subunit family  , and V-type ATPase subunit E: TCIRG1, ATP6V1E2, ATP6V0D2, ATP6V0A4, ATP6V1B1, ATP6V0A2
SIRT1 negatively regulates rRNA expression, and Histone H2A conserved site: HIST2H3C, LOC100063835, LOC100053259, LOC102148494, F7DCC3_HORSE, LOC111774036, H2BC18, HAT1, ENSECAP00000014555, H2AC16, LOC100053259-2, LOC100053018, LOC100053259-3, LOC100068222, LOC100053259-4, LOC100053259-5, LOC100053259-6, LOC100053065, LOC100054332, KDM6A, H2AC21, LOC100054058, LOC100630823, ENSECAP00000049664, H2BC5, ENSECAP00000053350, H2BC19, RBBP7
P-type potassium:proton transporter activity, and Pyrophosphate hydrolysis: ATP4A, ATP12A, ATP4B, PPA1, LHPP
SIRT1 negatively regulates rRNA expression: HIST2H3C, LOC100063835, LOC100053259, LOC102148494, F7DCC3_HORSE, LOC111774036, HAT1, ENSECAP00000014555, LOC100053259-2, LOC100053018, LOC100053259-3, LOC100053259-4, LOC100053259-5, LOC100053259-6, LOC100053065, LOC100054332, KDM6A, LOC100630823, ENSECAP00000049664, ENSECAP00000053350, H2BC19, RBBP7
Interleukin-7 signaling, and Lysine-specific demethylase 6, GATA-like domain superfamily: ENSECAP00000014555, LOC100053259-2, LOC100053259-3, LOC100053259-4, LOC100053259-5, LOC100053259-6, LOC100053065, KDM6A, ENSECAP00000049664, ENSECAP00000053350
Mixed, incl. Endoplasmic reticulum tubular network, and Major sperm protein (MSP) domain: NIPA1, REEP5, OSBP, RMDN3, RTN4, SPART, STARD3, BACE1, VAPB, ZNF862, DDHD1, REEP2, MIGA1, CERT1, EPX, MIGA2, BSCL2, MOSPD2, ATL3, C10H19orf12, MOSPD1, RTN2, PDZD8, MOSPD3, SPG11, REEP1, RMDN2, ZFYVE26, NEXN, ZFYVE27, PLEK2, STARD3NL, VAPA, DDHD2, ATL2, CSNK1G2, REEP3, SLK, SPG7, ATL1, RTN1, LOC100052875, SCYL2, SPG21, ENSECAP00000049396, RTN3, AP5Z1, BACE2
Mixed, incl. Endoplasmic reticulum tubular network organization, and Memapsin-like: NIPA1, REEP5, RTN4, SPART, BACE1, DDHD1, REEP2, BSCL2, C10H19orf12, RTN2, SPG11, REEP1, ZFYVE26, DDHD2, ATL2, REEP3, SPG7, ATL1, RTN1, LOC100052875, SPG21, RTN3, AP5Z1, BACE2
Mixed, incl. m-AAA complex, and DDHD domain: NIPA1, SPART, DDHD1, BSCL2, C10H19orf12, SPG11, ZFYVE26, DDHD2, SPG7, LOC100052875, SPG21, AP5Z1
Mixed, incl. m-AAA complex, and CD4 receptor binding: SPG11, ZFYVE26, SPG7, LOC100052875, SPG21, AP5Z1
Mixed, incl. DDHD domain, and Magnesium transporter NIPA: NIPA1, SPART, DDHD1, BSCL2, C10H19orf12, DDHD2
Endoplasmic reticulum tubular network organization, and Memapsin-like: RTN4, BACE1, REEP2, RTN2, REEP1, ATL2, REEP3, ATL1, RTN1, RTN3, BACE2
Endoplasmic reticulum tubular network organization, and Reticulon: REEP2, RTN2, REEP1, ATL2, ATL1, RTN1
Mixed, incl. Lysine-specific demethylase 6, GATA-like domain superfamily, and Histone H3-T3 phosphorylation involved in chromosome passenger complex localization to kinetochore: ENSECAP00000014555, LOC100053259-2, LOC100053259-4, LOC100053259-5, KDM6A
Mixed, incl. Major sperm protein (MSP) domain, and Mitoguardin: OSBP, RMDN3, STARD3, VAPB, MIGA1, MIGA2, MOSPD2, MOSPD1, PDZD8, MOSPD3, RMDN2, NEXN, ZFYVE27, PLEK2, STARD3NL, VAPA, ENSECAP00000049396
Major sperm protein (MSP) domain, and MENTAL domain: OSBP, STARD3, VAPB, MOSPD2, MOSPD1, PDZD8, MOSPD3, ZFYVE27, PLEK2, STARD3NL, VAPA
Endoplasmic reticulum-endosome membrane contact site, and Motile sperm domain-containing protein 1/3: STARD3, MOSPD2, MOSPD1, MOSPD3, STARD3NL
Mixed, incl. Atg1/ULK1 kinase complex, and PQ-loop repeat: RAB39B, TARDBP, FBXO7, ALS2, TMEM192, SLC66A1, SMCR8, VPS13C, CHCHD2, TMEM175, CTNS, TMX3, WDR41, RIC3, AGBL2, FUS, DNAJC13, RARRES1, C23H9orf72, PLA2G6, CHCHD10, SOD1, DNAJB2, MFAP2
Mixed, incl. Atg1/ULK1 kinase complex, and CHCH domain: RAB39B, TARDBP, FBXO7, ALS2, SMCR8, VPS13C, CHCHD2, TMX3, WDR41, RIC3, FUS, DNAJC13, C23H9orf72, PLA2G6, CHCHD10, SOD1, DNAJB2, MFAP2
Mixed, incl. Negative regulation of sterol biosynthetic process, and Vacuolar sorting protein 9 (VPS9) domain: TARDBP, ALS2, FUS, CHCHD10, SOD1
Mixed, incl. Polyamine transport, and PI31 proteasome regulator N-terminal: FBXO7, VPS13C, CHCHD2, PLA2G6, MFAP2
Mixed, incl. PQ-loop repeat, and Latexin: TMEM192, SLC66A1, TMEM175, CTNS, AGBL2, RARRES1
ESCRT complex, and Sealing of the nuclear envelope (NE) by ESCRT-III: VTA1, TSG101, CAPN7, VPS28, CHMP3, VPS37A, CHMP4B, VPS37D, CHMP5, MVB12A, CHMP2B, F7DPV9_HORSE, VPS37B, HGS, TAPT1, ZFYVE19, LEMD2, CHMP6, CHMP2A, ILDR2, DCDC2B, CC2D1A, RRBP1, MITD1, CHMP4A, MLKL, NKIRAS2, VPS36, BROX, LOC100071734, MDP1, STAM2, SNF8, CHMP4C, IST1, SH3RF2, CC2D1B, VPS25, UBAP1L, UBAP1, SAMSN1, ENSECAP00000026548, RHPN1, UEVLD, VPS4B, CHMP1A, STAM, FHOD3, FIGNL2, SPAST, ENSECAP00000034034, PRSS36, DEF8, MVB12B, FHOD1, VPS4A, CLVS2, CHMP7, ARMCX4, VPS37C
ESCRT complex, and Abscission: VTA1, TSG101, CAPN7, VPS28, CHMP3, VPS37A, CHMP4B, VPS37D, CHMP5, MVB12A, CHMP2B, F7DPV9_HORSE, VPS37B, HGS, ZFYVE19, CHMP6, CHMP2A, DCDC2B, CC2D1A, MITD1, CHMP4A, MLKL, VPS36, BROX, LOC100071734, MDP1, STAM2, SNF8, CHMP4C, IST1, SH3RF2, CC2D1B, VPS25, UBAP1L, UBAP1, ENSECAP00000026548, RHPN1, UEVLD, VPS4B, CHMP1A, STAM, FHOD3, FIGNL2, SPAST, ENSECAP00000034034, MVB12B, FHOD1, VPS4A, CLVS2, CHMP7, ARMCX4, VPS37C
ESCRT complex, and Abscission: VTA1, TSG101, CAPN7, VPS28, CHMP3, VPS37A, CHMP4B, VPS37D, CHMP5, MVB12A, CHMP2B, F7DPV9_HORSE, VPS37B, HGS, ZFYVE19, CHMP6, CHMP2A, CC2D1A, MITD1, CHMP4A, MLKL, VPS36, BROX, LOC100071734, MDP1, STAM2, SNF8, CHMP4C, IST1, VPS25, UBAP1L, UBAP1, ENSECAP00000026548, UEVLD, VPS4B, CHMP1A, STAM, FIGNL2, SPAST, ENSECAP00000034034, MVB12B, VPS4A, CLVS2, CHMP7, VPS37C
ESCRT complex, and Abscission: VTA1, TSG101, VPS28, CHMP3, VPS37A, CHMP4B, VPS37D, CHMP5, MVB12A, CHMP2B, F7DPV9_HORSE, VPS37B, HGS, CHMP6, CHMP2A, CC2D1A, CHMP4A, MLKL, VPS36, BROX, LOC100071734, STAM2, SNF8, CHMP4C, IST1, VPS25, UBAP1L, UBAP1, ENSECAP00000026548, UEVLD, VPS4B, CHMP1A, STAM, FIGNL2, SPAST, ENSECAP00000034034, MVB12B, VPS4A, CHMP7, VPS37C
ESCRT complex, and Vps4 oligomerisation, C-terminal: VTA1, TSG101, VPS28, CHMP3, VPS37A, CHMP4B, VPS37D, CHMP5, MVB12A, CHMP2B, F7DPV9_HORSE, VPS37B, HGS, CHMP6, CHMP2A, CHMP4A, MLKL, VPS36, LOC100071734, STAM2, SNF8, CHMP4C, IST1, VPS25, UBAP1, ENSECAP00000026548, UEVLD, VPS4B, CHMP1A, STAM, SPAST, MVB12B, VPS4A, CHMP7, VPS37C
Non-lytic viral release: VTA1, CHMP3, CHMP4B, CHMP5, CHMP2B, CHMP6, CHMP2A, CHMP4A, MLKL, LOC100071734, CHMP4C, VPS4B, CHMP1A, VPS4A, CHMP7
Amphisome membrane: CHMP3, CHMP6, CHMP2A, CHMP4C, CHMP7
Multivesicular body assembly, and Amphisome membrane: VTA1, CHMP5, VPS4B, CHMP1A, VPS4A
ESCRT I complex, and ESCRT II complex: TSG101, VPS28, VPS37A, MVB12A, VPS37B, VPS36, SNF8, VPS25, UBAP1, UEVLD, MVB12B, VPS37C
ESCRT I complex: TSG101, VPS28, MVB12A, VPS37B, UBAP1
